One subsystem of EMBL GEMs Amantichitinum ursilacus IGB 41, a genome-scale metabolic model of Amantichitinum ursilacus IGB 41: 4 reactions and 3 genes.
The model file names no subsystems; reactions are grouped by the subsystem or pathway that their identifiers have in BiGG, VMH, KEGG or MetaCyc, so a group may be only a fragment of its pathway.

1. 3-hydroxyacyl-CoA dehydratase (3-hydroxyisobutyryl-CoA) (mitochondria), EC 4.2.1.17
   H2O + 2-Methylprop-2-enoyl-CoA -> (S)-3-Hydroxyisobutyryl-CoA  (cytosol)

2. 2 Methylprop 2 enoyl CoA  2 Methylbut 2 enoyl CoA, EC 4.2.1.17
   H2O + Trans-2-Methylbut-2-enoyl-CoA <-> (S)-3-Hydroxy-2-methylbutyryl-CoA  (cytosol)

3. 3 hydroxyacyl CoA dehydrogenase  2 Methylacetoacetyl CoA, EC 1.1.1.35
   NAD+ + (S)-3-Hydroxy-2-methylbutyryl-CoA <-> H+ + NADH + 2-Methyl-3-acetoacetyl-CoA  (cytosol)
   Genes: WP_053936559.1

4. 2-Methylacetyl-CoA thiolase, EC 2.3.1.9
   CoA + 2-Methyl-3-acetoacetyl-CoA -> Acetyl-CoA + Propanoyl-CoA  (cytosol)
   Genes: WP_053936560.1 or WP_053939433.1

Genes: WP_053936559.1, WP_053936560.1, WP_053939433.1

Subsystem: Valine, leucine and isoleucine degradation